Organism: Brachypodium distachyon
Source: MapMan bin assignment (PLAZA 5.0)

Genes assigned to this bin (8):
LOC100839063 LOC100840812 LOC100837381 LOC104582565 LOC100835265 LOC100828943 Bradi1g27095 LOC100822846

MapMan bin: Protein biosynthesis > ribosome biogenesis > large ribosomal subunit (LSU) > LSU proteome > component RPL40
Identifier: 17.1.2.1.43
Parent bin: Protein biosynthesis > ribosome biogenesis > large ribosomal subunit (LSU) > LSU proteome
